Pathway: Purine metabolism - Methylomarinovum tepidoasis
KEGG pathway meiy00230
Organism: Methylomarinovum tepidoasis (Prokaryotes > Bacteria > other Gammaproteobacteria > Methylomarinovum)
Projected from a reference pathway through KEGG orthologs, so not all of it need apply to this organism.
Only part of this genome's gene assignments is listed here.
Class: Metabolism > Nucleotide metabolism

[De novo purine biosynthesis, PRPP + glutamine => IMP (module M00048, complete in this genome)]
1) 5-Phospho-alpha-D-ribose 1-diphosphate + L-Glutamine => 5-Phosphoribosylamine. 5-Phosphoribosylamine + Diphosphate + L-Glutamate <=> L-Glutamine + 5-Phospho-alpha-D-ribose 1-diphosphate + H2O (R01072, EC 2.4.2.14). Catalysed by amidophosphoribosyltransferase: MIN45_P1901.
2) 5-Phosphoribosylamine => 5'-Phosphoribosylglycinamide. ATP + 5-Phosphoribosylamine + Glycine <=> ADP + Orthophosphate + 5'-Phosphoribosylglycinamide (R04144, EC 6.3.4.13). Catalysed by phosphoribosylamine---glycine ligase: MIN45_P0423.
3) 5'-Phosphoribosylglycinamide => 5'-Phosphoribosyl-N-formylglycinamide. Formate + ATP + 5'-Phosphoribosylglycinamide <=> ADP + Orthophosphate + 5'-Phosphoribosyl-N-formylglycinamide (R06974, EC 6.3.1.21). Catalysed by phosphoribosylglycinamide formyltransferase 2: MIN45_P1768.
4) 5'-Phosphoribosyl-N-formylglycinamide => 2-(Formamido)-N1-(5'-phosphoribosyl)acetamidine. ATP + 5'-Phosphoribosyl-N-formylglycinamide + L-Glutamine + H2O <=> ADP + Orthophosphate + 2-(Formamido)-N1-(5'-phosphoribosyl)acetamidine + L-Glutamate (R04463, EC 6.3.5.3). Catalysed by phosphoribosylformylglycinamidine synthase: MIN45_P0546.
5) 2-(Formamido)-N1-(5'-phosphoribosyl)acetamidine => Aminoimidazole ribotide. ATP + 2-(Formamido)-N1-(5'-phosphoribosyl)acetamidine <=> ADP + Orthophosphate + Aminoimidazole ribotide (R04208, EC 6.3.3.1). Catalysed by phosphoribosylformylglycinamidine cyclo-ligase: MIN45_P0043.
6) Aminoimidazole ribotide => 5-Carboxyamino-1-(5-phospho-D-ribosyl)imidazole. ATP + Aminoimidazole ribotide + HCO3- <=> ADP + Orthophosphate + 5-Carboxyamino-1-(5-phospho-D-ribosyl)imidazole (R07404, EC 6.3.4.18). Catalysed by 5-(carboxyamino)imidazole ribonucleotide synthase: MIN45_P0726.
7) 5-Carboxyamino-1-(5-phospho-D-ribosyl)imidazole <=> 1-(5-Phospho-D-ribosyl)-5-amino-4-imidazolecarboxylate (R07405, EC 5.4.99.18). Catalysed by 5-(carboxyamino)imidazole ribonucleotide mutase: MIN45_P0727.
8) 1-(5-Phospho-D-ribosyl)-5-amino-4-imidazolecarboxylate <=> 1-(5'-Phosphoribosyl)-5-amino-4-(N-succinocarboxamide)-imidazole. ATP + 1-(5-Phospho-D-ribosyl)-5-amino-4-imidazolecarboxylate + L-Aspartate <=> ADP + Orthophosphate + 1-(5'-Phosphoribosyl)-5-amino-4-(N-succinocarboxamide)-imidazole (R04591, EC 6.3.2.6). Catalysed by phosphoribosylaminoimidazole-succinocarboxamide synthase: MIN45_P0261.
9) 1-(5'-Phosphoribosyl)-5-amino-4-(N-succinocarboxamide)-imidazole <=> 1-(5'-Phosphoribosyl)-5-amino-4-imidazolecarboxamide. 1-(5'-Phosphoribosyl)-5-amino-4-(N-succinocarboxamide)-imidazole <=> Fumarate + 1-(5'-Phosphoribosyl)-5-amino-4-imidazolecarboxamide (R04559, EC 4.3.2.2). Catalysed by adenylosuccinate lyase: MIN45_P0669.
10) 1-(5'-Phosphoribosyl)-5-amino-4-imidazolecarboxamide => 1-(5'-Phosphoribosyl)-5-formamido-4-imidazolecarboxamide. 10-Formyltetrahydrofolate + 1-(5'-Phosphoribosyl)-5-amino-4-imidazolecarboxamide <=> Tetrahydrofolate + 1-(5'-Phosphoribosyl)-5-formamido-4-imidazolecarboxamide (R04560, EC 2.1.2.3). Catalysed by phosphoribosylaminoimidazolecarboxamide formyltransferase / IMP cyclohydrolase: MIN45_P0095.
11) 1-(5'-Phosphoribosyl)-5-formamido-4-imidazolecarboxamide <=> IMP. IMP + H2O <=> 1-(5'-Phosphoribosyl)-5-formamido-4-imidazolecarboxamide (R01127, EC 3.5.4.10). Catalysed by phosphoribosylaminoimidazolecarboxamide formyltransferase / IMP cyclohydrolase: MIN45_P0095.

[Guanine ribonucleotide biosynthesis, IMP => GDP,GTP (module M00050, complete in this genome)]
1) IMP => Xanthosine 5'-phosphate. IMP + NAD+ + H2O <=> Xanthosine 5'-phosphate + NADH + H+ (R01130, EC 1.1.1.205). Catalysed by IMP dehydrogenase: MIN45_P0694.
2) Xanthosine 5'-phosphate => GMP. ATP + Xanthosine 5'-phosphate + Ammonia <=> AMP + Diphosphate + GMP (R01230, EC 6.3.5.2). Catalysed by GMP synthase (glutamine-hydrolysing): MIN45_P0695. Alternatively: ATP + Xanthosine 5'-phosphate + L-Glutamine + H2O <=> AMP + Diphosphate + GMP + L-Glutamate (R01231, EC 6.3.5.2). Catalysed by GMP synthase (glutamine-hydrolysing): MIN45_P0695.
3) GMP <=> GDP. ATP + GMP <=> ADP + GDP (R00332, EC 2.7.4.8). Catalysed by guanylate kinase: MIN45_P0455.
4) GDP <=> GTP. ATP + GDP <=> ADP + GTP (R00330, EC 2.7.4.6). Catalysed by nucleoside-diphosphate kinase: MIN45_P1853.

[Adenine ribonucleotide biosynthesis, IMP => ADP,ATP (module M00049, complete in this genome)]
1) IMP => N6-(1,2-Dicarboxyethyl)-AMP. GTP + IMP + L-Aspartate <=> GDP + Orthophosphate + N6-(1,2-Dicarboxyethyl)-AMP (R01135, EC 6.3.4.4). Catalysed by adenylosuccinate synthase: MIN45_P0459.
2) N6-(1,2-Dicarboxyethyl)-AMP => AMP. N6-(1,2-Dicarboxyethyl)-AMP <=> Fumarate + AMP (R01083, EC 4.3.2.2). Catalysed by adenylosuccinate lyase: MIN45_P0669.
3) AMP <=> ADP. ATP + AMP <=> 2 ADP (R00127, EC 2.7.4.3). Catalysed by adenylate kinase: MIN45_P1561.
4) ADP <=> ATP. ATP + NDP <=> ADP + Nucleoside triphosphate (R00331, EC 2.7.4.6). Catalysed by nucleoside-diphosphate kinase: MIN45_P1853.

[Deoxyribonucleotide biosynthesis, ADP/GDP/CDP/UDP => dATP/dGTP/dCTP/dUTP (module M00053, complete in this genome)]
1) ADP => dADP. dADP + Thioredoxin disulfide + H2O <=> Thioredoxin + ADP (R02017, EC 1.17.4.1). Catalysed by ribonucleoside-diphosphate reductase alpha chain: MIN45_P0806, MIN45_P0998; ribonucleoside-diphosphate reductase beta chain: MIN45_P0999.
2) dADP <=> dATP. ATP + dADP <=> ADP + dATP (R01137, EC 2.7.4.6). Catalysed by nucleoside-diphosphate kinase: MIN45_P1853.
3) New starting compound: GDP => dGDP. dGDP + Thioredoxin disulfide + H2O <=> GDP + Thioredoxin (R02019, EC 1.17.4.1). Catalysed by ribonucleoside-diphosphate reductase alpha chain: MIN45_P0806, MIN45_P0998; ribonucleoside-diphosphate reductase beta chain: MIN45_P0999.
4) dGDP <=> dGTP. ATP + dGDP <=> ADP + dGTP (R01857, EC 2.7.4.6). Catalysed by nucleoside-diphosphate kinase: MIN45_P1853.
5) New starting compound: CDP => dCDP. dCDP + Thioredoxin disulfide + H2O <=> Thioredoxin + CDP (R02024, EC 1.17.4.1). Catalysed by ribonucleoside-diphosphate reductase alpha chain: MIN45_P0806, MIN45_P0998; ribonucleoside-diphosphate reductase beta chain: MIN45_P0999.
6) dCDP => dCTP. ATP + dCDP <=> ADP + dCTP (R02326, EC 2.7.4.6). Catalysed by nucleoside-diphosphate kinase: MIN45_P1853.
7) New starting compound: UDP => dUDP. dUDP + Thioredoxin disulfide + H2O <=> Thioredoxin + UDP (R02018, EC 1.17.4.1). Catalysed by ribonucleoside-diphosphate reductase alpha chain: MIN45_P0806, MIN45_P0998; ribonucleoside-diphosphate reductase beta chain: MIN45_P0999.
8) dUDP => dUTP. ATP + dUDP <=> ADP + dUTP (R02331, EC 2.7.4.6). Catalysed by nucleoside-diphosphate kinase: MIN45_P1853.

[Adenine ribonucleotide degradation, AMP => Urate (module M00958, partly present)]
1) AMP => IMP. Reaction R00181.
2) IMP => Inosine. IMP + H2O <=> Inosine + Orthophosphate (R01126, EC 3.1.3.5). Catalysed by 5'/3'-nucleotidase: MIN45_P1986.
3) From the substrate of step 1: AMP => Adenosine. AMP + H2O <=> Adenosine + Orthophosphate (R00183, EC 3.1.3.5). Catalysed by 5'/3'-nucleotidase: MIN45_P1986.
4) Adenosine => Inosine. Adenosine + H2O <=> Inosine + Ammonia (R01560, EC 3.5.4.4). Catalysed by purine-nucleoside/S-methyl-5'-thioadenosine phosphorylase / adenosine deaminase: MIN45_P1002.
5) Inosine <=> Hypoxanthine. Inosine + Orthophosphate <=> Hypoxanthine + alpha-D-Ribose 1-phosphate (R01863, EC 2.4.2.1). Catalysed by purine-nucleoside/S-methyl-5'-thioadenosine phosphorylase / adenosine deaminase: MIN45_P1002.
6) Hypoxanthine => Xanthine. Reaction R01768 or R01769.
7) Xanthine => Urate. Reaction R02103 or R02107.

[Guanine ribonucleotide degradation, GMP => Urate (module M00959, partly present)]
1) GMP => Guanosine. GMP + H2O <=> Guanosine + Orthophosphate (R01227, EC 3.1.3.5). Catalysed by 5'/3'-nucleotidase: MIN45_P1986.
2) Guanosine <=> Guanine. Guanosine + Orthophosphate <=> Guanine + alpha-D-Ribose 1-phosphate (R02147, EC 2.4.2.1). Catalysed by purine-nucleoside/S-methyl-5'-thioadenosine phosphorylase / adenosine deaminase: MIN45_P1002.
3) Guanine => Xanthine. Guanine + H2O <=> Xanthine + Ammonia (R01676, EC 3.5.4.3). Catalysed by guanine deaminase: MIN45_P1342.
4) Xanthine => Urate. Reaction R02103 or R02107.

[Further reactions]
  D-Ribose 5-phosphate => 5-Phospho-alpha-D-ribose 1-diphosphate. ATP + D-Ribose 5-phosphate <=> AMP + 5-Phospho-alpha-D-ribose 1-diphosphate (R01049, EC 2.7.6.1). Catalysed by ribose-phosphate pyrophosphokinase: MIN45_P0005, MIN45_P1159.
  1-(5'-Phosphoribosyl)-5-amino-4-imidazolecarboxamide <=> 5-Amino-4-imidazolecarboxyamide. 1-(5'-Phosphoribosyl)-5-amino-4-imidazolecarboxamide + Diphosphate <=> 5-Amino-4-imidazolecarboxyamide + 5-Phospho-alpha-D-ribose 1-diphosphate (R04378, EC 2.4.2.7). Catalysed by adenine phosphoribosyltransferase: MIN45_P1536.
  AMP => Adenine. AMP + H2O <=> Adenine + D-Ribose 5-phosphate (R00182, EC 3.2.2.4). Catalysed by pyrimidine/purine-5'-nucleotide nucleosidase: MIN45_P0926.
  Hypoxanthine => IMP. IMP + Diphosphate <=> Hypoxanthine + 5-Phospho-alpha-D-ribose 1-diphosphate (R01132, EC 2.4.2.8). Catalysed by hypoxanthine phosphoribosyltransferase: MIN45_P0966.
  dAMP <=> dADP. ATP + dAMP <=> ADP + dADP (R01547, EC 2.7.4.3). Catalysed by adenylate kinase: MIN45_P1561.
  dAMP <=> Deoxyadenosine. dAMP + H2O <=> Deoxyadenosine + Orthophosphate (R02088, EC 3.1.3.5). Catalysed by 5'/3'-nucleotidase: MIN45_P1986.
  AMP <=> Adenine. AMP + Diphosphate <=> Adenine + 5-Phospho-alpha-D-ribose 1-diphosphate (R00190, EC 2.4.2.7). Catalysed by adenine phosphoribosyltransferase: MIN45_P1536.
  Adenosine <=> AMP. ATP + Adenosine <=> ADP + AMP (R00185, EC 2.7.1.20). Catalysed by adenosine kinase: MIN45_P1909.
  Adenosine <=> Adenine. Adenosine + Orthophosphate <=> Adenine + alpha-D-Ribose 1-phosphate (R01561, EC 2.4.2.1). Catalysed by purine-nucleoside/S-methyl-5'-thioadenosine phosphorylase / adenosine deaminase: MIN45_P1002.
  Xanthine => Xanthosine 5'-phosphate. Xanthosine 5'-phosphate + Diphosphate <=> Xanthine + 5-Phospho-alpha-D-ribose 1-diphosphate (R02142, EC 2.4.2.8). Catalysed by hypoxanthine phosphoribosyltransferase: MIN45_P0966.
  Xanthosine 5'-phosphate => Xanthosine. Xanthosine 5'-phosphate + H2O <=> Xanthosine + Orthophosphate (R02719, EC 3.1.3.5). Catalysed by 5'/3'-nucleotidase: MIN45_P1986.
  P1,P4-Bis(5'-adenosyl)tetraphosphate => ADP. P1,P4-Bis(5'-adenosyl)tetraphosphate + H2O <=> 2 ADP (R00125, EC 3.6.1.41). Catalysed by bis(5'-nucleosyl)-tetraphosphatase (symmetrical): MIN45_P0680.
  ATP => AMP. ATP + H2O <=> AMP + Diphosphate (R00087, EC 3.6.1.9). Catalysed by nucleoside triphosphate diphosphatase: MIN45_P1908.
  ATP => 3',5'-Cyclic AMP. ATP <=> 3',5'-Cyclic AMP + Diphosphate (R00089, EC 4.6.1.1). Catalysed by adenylate cyclase: MIN45_P1764; adenylate cyclase, class 1: MIN45_P0841.
  3',5'-Cyclic AMP => AMP. 3',5'-Cyclic AMP + H2O <=> AMP (R00191, EC 3.1.4.53). Catalysed by 3',5'-cyclic-AMP phosphodiesterase: MIN45_P1372.
  Guanine => GMP. GMP + Diphosphate <=> Guanine + 5-Phospho-alpha-D-ribose 1-diphosphate (R01229, EC 2.4.2.8). Catalysed by hypoxanthine phosphoribosyltransferase: MIN45_P0966.
  dGTP => dGMP. dGTP + H2O <=> dGMP + Diphosphate (R01855, EC 3.6.1.-). Catalysed by XTP/dITP diphosphohydrolase: MIN45_P0352.
  dGMP <=> Deoxyguanosine. dGMP + H2O <=> Deoxyguanosine + Orthophosphate (R01968, EC 3.1.3.5). Catalysed by 5'/3'-nucleotidase: MIN45_P1986.
  dGMP <=> dGDP. ATP + dGMP <=> ADP + dGDP (R02090, EC 2.7.4.8). Catalysed by guanylate kinase: MIN45_P0455.
  N6-Succino-2-amino-2'-deoxyadenylate => dZMP. N6-Succino-2-amino-2'-deoxyadenylate <=> dZMP + Fumarate (R12851, EC 4.3.2.2). Catalysed by adenylosuccinate lyase: MIN45_P0669.
  dZMP => dZDP. dZMP + ATP <=> dZDP + ADP (R12852, EC 2.7.4.8). Catalysed by guanylate kinase: MIN45_P0455.
  dZDP => dZTP. dZDP + ATP <=> dZTP + ADP (R12853, EC 2.7.4.6). Catalysed by nucleoside-diphosphate kinase: MIN45_P1853.
  dGTP => Deoxyguanosine. dGTP + H2O <=> Deoxyguanosine + Triphosphate (R01856, EC 3.1.5.1). Catalysed by dGTPase: MIN45_P0956.
  GTP => GMP. GTP + H2O <=> GMP + Diphosphate (R00426, EC 3.6.1.9). Catalysed by nucleoside triphosphate diphosphatase: MIN45_P1908.
  GTP => Guanosine 3'-diphosphate 5'-triphosphate. ATP + GTP <=> AMP + Guanosine 3'-diphosphate 5'-triphosphate (R00429, EC 2.7.6.5). Catalysed by GTP diphosphokinase / guanosine-3',5'-bis(diphosphate) 3'-diphosphatase: MIN45_P1683.
  Guanosine 3'-diphosphate 5'-triphosphate <=> Guanosine 3',5'-bis(diphosphate). Guanosine 3'-diphosphate 5'-triphosphate + H2O <=> Guanosine 3',5'-bis(diphosphate) + Orthophosphate (R03409, EC 3.6.1.11, 3.6.1.40). Catalysed by exopolyphosphatase / guanosine-5'-triphosphate,3'-diphosphate pyrophosphatase: MIN45_P1397.
  Guanosine 3',5'-bis(diphosphate) <=> GDP. Guanosine 3',5'-bis(diphosphate) + H2O <=> GDP + Diphosphate (R00336, EC 3.1.7.2). Catalysed by GTP diphosphokinase / guanosine-3',5'-bis(diphosphate) 3'-diphosphatase: MIN45_P1683.
  GTP => 3',5'-Cyclic GMP. GTP <=> 3',5'-Cyclic GMP + Diphosphate (R00434, EC 4.6.1.1). Catalysed by adenylate cyclase: MIN45_P1764; adenylate cyclase, class 1: MIN45_P0841.
  IDP <=> ITP. ATP + IDP <=> ADP + ITP (R00722, EC 2.7.4.6). Catalysed by nucleoside-diphosphate kinase: MIN45_P1853.
  ITP => IMP. ITP + H2O <=> IMP + Diphosphate (R00720, EC 3.6.1.66). Catalysed by XTP/dITP diphosphohydrolase: MIN45_P0352; nucleoside triphosphate diphosphatase: MIN45_P1908.
  ADP-ribose => D-Ribose 5-phosphate. ADP-ribose + H2O <=> AMP + D-Ribose 5-phosphate (R01054, EC 3.6.1.13, 3.6.1.-). Catalysed by ADP-ribose diphosphatase: MIN45_P0832.
  alpha-D-Ribose 1-phosphate <=> D-Ribose 5-phosphate (R01057, EC 5.4.2.2). Catalysed by phosphoglucomutase: MIN45_P1028; phosphomannomutase / phosphoglucomutase: MIN45_P0257.
  XTP => Xanthosine 5'-phosphate. XTP + H2O <=> Xanthosine 5'-phosphate + Diphosphate (R02720, EC 3.6.1.66). Catalysed by XTP/dITP diphosphohydrolase: MIN45_P0352.
  dIDP <=> dITP. ATP + dIDP <=> ADP + dITP (R03530, EC 2.7.4.6). Catalysed by nucleoside-diphosphate kinase: MIN45_P1853.
  dITP => 2'-Deoxyinosine 5'-phosphate. dITP + H2O <=> 2'-Deoxyinosine 5'-phosphate + Diphosphate (R03531, EC 3.6.1.66). Catalysed by XTP/dITP diphosphohydrolase: MIN45_P0352.
  3'-AMP => Adenosine. 3'-AMP + H2O <=> Adenosine + Orthophosphate (R01562, EC 3.1.3.6). Catalysed by 5'/3'-nucleotidase: MIN45_P1986.
  Guanosine 3'-phosphate => Guanosine. Guanosine 3'-phosphate + H2O <=> Guanosine + Orthophosphate (R02148, EC 3.1.3.6). Catalysed by 5'/3'-nucleotidase: MIN45_P1986.
  Sulfate => Adenylyl sulfate. ATP + Sulfate <=> Diphosphate + Adenylyl sulfate (R00529, EC 2.7.7.4). Catalysed by sulfate adenylyltransferase subunit 1: MIN45_P2201; sulfate adenylyltransferase subunit 2: MIN45_P2200.
  Adenylyl sulfate => 3'-Phosphoadenylyl sulfate. ATP + Adenylyl sulfate <=> ADP + 3'-Phosphoadenylyl sulfate (R00509, EC 2.7.1.25). Catalysed by adenylylsulfate kinase: MIN45_P0639.

[Modules complete in this genome]
  De novo purine biosynthesis, PRPP + glutamine => IMP (M00048)
  Adenine ribonucleotide biosynthesis, IMP => ADP,ATP (M00049)
  Guanine ribonucleotide biosynthesis, IMP => GDP,GTP (M00050)
  Deoxyribonucleotide biosynthesis, ADP/GDP/CDP/UDP => dATP/dGTP/dCTP/dUTP (M00053)
  PRPP biosynthesis, ribose-5P => PRPP (M00005)
